Ascorbate and aldarate metabolism - Streptomyces profundus
KEGG pathway sprf00053
Organism: Streptomyces profundus (Prokaryotes > Bacteria > Actinomycetota > Streptomyces)
Projected from a reference pathway through KEGG orthologs, so not all of it need apply to this organism.
Class: Metabolism > Carbohydrate metabolism

[Reactions]
UDP-glucose => UDP-glucuronate. UDP-glucose + H2O + 2 NAD+ <=> UDP-glucuronate + 2 NADH + 2 H+ (R00286, EC 1.1.1.22). Catalysed by UDPglucose 6-dehydrogenase: K4G22_12160, K4G22_18810.
L-Gulonate <=> L-Gulono-1,4-lactone. L-Gulono-1,4-lactone + H2O <=> L-Gulonate (R02933, EC 3.1.1.17). Catalysed by gluconolactonase: K4G22_16275.
L-Ribulose 5-phosphate <=> D-Xylulose 5-phosphate (R05850, EC 5.1.3.4). Catalysed by L-ribulose-5-phosphate 4-epimerase: K4G22_27745.
L-Galactose => L-Galactono-1,4-lactone. L-Galactose + NAD+ <=> L-Galactono-1,4-lactone + NADH + H+ (R07675, EC 1.1.1.122). Catalysed by D-threo-aldose 1-dehydrogenase: K4G22_25540.
D-Glucuronolactone <=> D-Glucarate. D-Glucuronolactone + NAD+ + 2 H2O <=> D-Glucarate + NADH + H+ (R02957, EC 1.2.1.3). Catalysed by aldehyde dehydrogenase (NAD+): K4G22_09990.
D-Glucarate <=> 5-Dehydro-4-deoxy-D-glucarate. D-Glucarate <=> 5-Dehydro-4-deoxy-D-glucarate + H2O (R02752, EC 4.2.1.40). Catalysed by glucarate dehydratase: K4G22_17460, K4G22_26605.
5-Dehydro-4-deoxy-D-glucarate <=> 2,5-Dioxopentanoate. 5-Dehydro-4-deoxy-D-glucarate <=> 2,5-Dioxopentanoate + H2O + CO2 (R02279, EC 4.2.1.41). Catalysed by 5-dehydro-4-deoxyglucarate dehydratase: K4G22_04305, K4G22_22495.
2,5-Dioxopentanoate <=> 2-Oxoglutarate. 2,5-Dioxopentanoate + NADP+ + H2O <=> 2-Oxoglutarate + NADPH + H+ (R00264, EC 1.2.1.3). Catalysed by aldehyde dehydrogenase (NAD+): K4G22_09990.
D-Glucarate <=> 2-Dehydro-3-deoxy-D-glucarate. D-Glucarate <=> 2-Dehydro-3-deoxy-D-glucarate + H2O (R08056, EC 4.2.1.40). Catalysed by glucarate dehydratase: K4G22_17460, K4G22_26605.
D-Galacturonate => D-Galactaro-1,5-lactone. D-Galacturonate + NAD+ <=> D-Galactaro-1,5-lactone + NADH + H+ (R10841, EC 1.1.1.203). Catalysed by uronate dehydrogenase: K4G22_04310.
